# Nucleotide metabolism > pyrimidines > catabolism > dihydopyrimidine aminohydrolase (PYD2)

Organism: Ceratophyllum demersum
Source: MapMan bin assignment (PLAZA 5.0)

Genes assigned to this bin (1):
- CDE09G1005

Identifier: 6.2.4.4
Parent bin: Nucleotide metabolism > pyrimidines > catabolism
